Glycerol degradation via glycerol kinase pathway in Pneumocystis murina B123

Class: Polyol metabolism. Proteins placed by automatic annotation (unreviewed entries).

Sub-pathway: sn-glycerol 3-phosphate from glycerol
Step 1 of 1: glycerol kinase (EC 2.7.1.30). Genes: PNEG_03356 (M7PCJ3)
  glycerol + ATP = sn-glycerol 3-phosphate + ADP + H(+) [RHEA:21644]
